Organism: Oryza sativa Kitaake
Source: MapMan bin assignment (PLAZA 5.0)

Chloroplast-tRNA adenosine deaminase (1):
OsKitaake06g160800

MapMan bin: RNA processing > organelle machinery > RNA modification > A-to-I RNA editing
Identifier: 16.11.3.4
Parent bin: RNA processing > organelle machinery > RNA modification
Child terms with annotated genes: RNA processing > organelle machinery > RNA modification > A-to-I RNA editing > chloroplast-tRNA adenosine deaminase (1)
